Entner-Doudoroff pathway in Falsihalocynthiibacter arcticus

Class: Carbohydrate metabolism. Proteins placed by automatic annotation (unreviewed entries).

Member: phosphogluconate dehydratase (EC 4.2.1.12). Genes: edd (RC74_15605, A0A126V2X8)
  6-phospho-D-gluconate = 2-dehydro-3-deoxy-6-phospho-D-gluconate + H2O [RHEA:17277]
